A KEGG organism pathway
Organism: Lachnoclostridium phytofermentans (Prokaryotes > Bacteria > Clostridia > Lachnoclostridium)
Genes are placed on KEGG's reference pathway by orthology. The organism may not use every step.

Reaction sequence 1 (genes listed for only part of it):
Step 1: 5-Phospho-alpha-D-ribose 1-diphosphate + L-Glutamine => 5-Phosphoribosylamine. 5-Phosphoribosylamine + Diphosphate + L-Glutamate <=> L-Glutamine + 5-Phospho-alpha-D-ribose 1-diphosphate + H2O (R01072, EC 2.4.2.14). Catalysed by amidophosphoribosyltransferase: Cphy_0318, Cphy_3044.
Step 2: 5-Phosphoribosylamine => 5'-Phosphoribosylglycinamide. ATP + 5-Phosphoribosylamine + Glycine <=> ADP + Orthophosphate + 5'-Phosphoribosylglycinamide (R04144, EC 6.3.4.13). Catalysed by phosphoribosylamine---glycine ligase: Cphy_3467.
Step 3: 5'-Phosphoribosylglycinamide => 5'-Phosphoribosyl-N-formylglycinamide. 10-Formyltetrahydrofolate + 5'-Phosphoribosylglycinamide <=> Tetrahydrofolate + 5'-Phosphoribosyl-N-formylglycinamide (R04325, EC 2.1.2.2). Catalysed by phosphoribosylglycinamide formyltransferase 1: Cphy_3468.
Step 4: 5'-Phosphoribosyl-N-formylglycinamide => 2-(Formamido)-N1-(5'-phosphoribosyl)acetamidine. ATP + 5'-Phosphoribosyl-N-formylglycinamide + L-Glutamine + H2O <=> ADP + Orthophosphate + 2-(Formamido)-N1-(5'-phosphoribosyl)acetamidine + L-Glutamate (R04463, EC 6.3.5.3). Catalysed by phosphoribosylformylglycinamidine synthase: Cphy_3350.
Step 5: 2-(Formamido)-N1-(5'-phosphoribosyl)acetamidine => Aminoimidazole ribotide. ATP + 2-(Formamido)-N1-(5'-phosphoribosyl)acetamidine <=> ADP + Orthophosphate + Aminoimidazole ribotide (R04208, EC 6.3.3.1). Catalysed by phosphoribosylformylglycinamidine cyclo-ligase: Cphy_3469.
Step 6: Aminoimidazole ribotide => 5-Carboxyamino-1-(5-phospho-D-ribosyl)imidazole. Reaction R07404. No gene is listed for this step.
Step 7: 5-Carboxyamino-1-(5-phospho-D-ribosyl)imidazole <=> 1-(5-Phospho-D-ribosyl)-5-amino-4-imidazolecarboxylate (R07405, EC 5.4.99.18). Catalysed by 5-(carboxyamino)imidazole ribonucleotide mutase: Cphy_3471.
Step 8: 1-(5-Phospho-D-ribosyl)-5-amino-4-imidazolecarboxylate <=> 1-(5'-Phosphoribosyl)-5-amino-4-(N-succinocarboxamide)-imidazole. ATP + 1-(5-Phospho-D-ribosyl)-5-amino-4-imidazolecarboxylate + L-Aspartate <=> ADP + Orthophosphate + 1-(5'-Phosphoribosyl)-5-amino-4-(N-succinocarboxamide)-imidazole (R04591, EC 6.3.2.6). Catalysed by phosphoribosylaminoimidazole-succinocarboxamide synthase: Cphy_3045.
Step 9: 1-(5'-Phosphoribosyl)-5-amino-4-(N-succinocarboxamide)-imidazole <=> 1-(5'-Phosphoribosyl)-5-amino-4-imidazolecarboxamide. 1-(5'-Phosphoribosyl)-5-amino-4-(N-succinocarboxamide)-imidazole <=> Fumarate + 1-(5'-Phosphoribosyl)-5-amino-4-imidazolecarboxamide (R04559, EC 4.3.2.2). Catalysed by adenylosuccinate lyase: Cphy_3043.
Step 10: 1-(5'-Phosphoribosyl)-5-amino-4-imidazolecarboxamide => 1-(5'-Phosphoribosyl)-5-formamido-4-imidazolecarboxamide. 10-Formyltetrahydrofolate + 1-(5'-Phosphoribosyl)-5-amino-4-imidazolecarboxamide <=> Tetrahydrofolate + 1-(5'-Phosphoribosyl)-5-formamido-4-imidazolecarboxamide (R04560, EC 2.1.2.3). Catalysed by phosphoribosylaminoimidazolecarboxamide formyltransferase / IMP cyclohydrolase: Cphy_0643.
Step 11: 1-(5'-Phosphoribosyl)-5-formamido-4-imidazolecarboxamide <=> IMP. IMP + H2O <=> 1-(5'-Phosphoribosyl)-5-formamido-4-imidazolecarboxamide (R01127, EC 3.5.4.10). Catalysed by phosphoribosylaminoimidazolecarboxamide formyltransferase / IMP cyclohydrolase: Cphy_0643.

Reaction sequence 2 (genes listed for only part of it):
Step 1: IMP => Xanthosine 5'-phosphate. IMP + NAD+ + H2O <=> Xanthosine 5'-phosphate + NADH + H+ (R01130, EC 1.1.1.205). Catalysed by IMP dehydrogenase: Cphy_3287.
Step 2: Xanthosine 5'-phosphate => GMP. ATP + Xanthosine 5'-phosphate + Ammonia <=> AMP + Diphosphate + GMP (R01230, EC 6.3.5.2). Catalysed by GMP synthase (glutamine-hydrolysing): Cphy_0264. Alternatively: ATP + Xanthosine 5'-phosphate + L-Glutamine + H2O <=> AMP + Diphosphate + GMP + L-Glutamate (R01231, EC 6.3.5.2). Catalysed by GMP synthase (glutamine-hydrolysing): Cphy_0264.
Step 3: GMP <=> GDP. ATP + GMP <=> ADP + GDP (R00332, EC 2.7.4.8). Catalysed by guanylate kinase: Cphy_3915.
Step 4: GDP <=> GTP. Reaction R00330. No gene is listed for this step.

Reaction sequence 3 (genes listed for only part of it):
Step 1: AMP => IMP. Reaction R00181. No gene is listed for this step.
Step 2: IMP => Inosine. IMP + H2O <=> Inosine + Orthophosphate (R01126, EC 3.1.3.5). Catalysed by 5'-nucleotidase: Cphy_1981; 2',3'-cyclic-nucleotide 2'-phosphodiesterase / 3'-nucleotidase / 5'-nucleotidase: Cphy_3434.
Step 3: From the substrate of step 1: AMP => Adenosine. AMP + H2O <=> Adenosine + Orthophosphate (R00183, EC 3.1.3.5). Catalysed by 5'-nucleotidase: Cphy_1981; 2',3'-cyclic-nucleotide 2'-phosphodiesterase / 3'-nucleotidase / 5'-nucleotidase: Cphy_3434.
Step 4: Adenosine => Inosine. Adenosine + H2O <=> Inosine + Ammonia (R01560, EC 3.5.4.4). Catalysed by purine-nucleoside/S-methyl-5'-thioadenosine phosphorylase / adenosine deaminase: Cphy_2397.
Step 5: Inosine <=> Hypoxanthine. Inosine + Orthophosphate <=> Hypoxanthine + alpha-D-Ribose 1-phosphate (R01863, EC 2.4.2.1). Catalysed by purine-nucleoside phosphorylase: Cphy_0606, Cphy_2032; purine-nucleoside phosphorylase: Cphy_0752; purine-nucleoside/S-methyl-5'-thioadenosine phosphorylase / adenosine deaminase: Cphy_2397.
Step 6: Hypoxanthine => Xanthine. Reaction R01768 or R01769. No gene is listed for this step.
Step 7: Xanthine => Urate. Reaction R02103 or R02107. No gene is listed for this step.

Reaction sequence 4 (genes listed for only part of it):
Step 1: IMP => N6-(1,2-Dicarboxyethyl)-AMP. GTP + IMP + L-Aspartate <=> GDP + Orthophosphate + N6-(1,2-Dicarboxyethyl)-AMP (R01135, EC 6.3.4.4). Catalysed by adenylosuccinate synthase: Cphy_3037.
Step 2: N6-(1,2-Dicarboxyethyl)-AMP => AMP. N6-(1,2-Dicarboxyethyl)-AMP <=> Fumarate + AMP (R01083, EC 4.3.2.2). Catalysed by adenylosuccinate lyase: Cphy_3043.
Step 3: AMP <=> ADP. ATP + AMP <=> 2 ADP (R00127, EC 2.7.4.3). Catalysed by adenylate kinase: Cphy_3646.
Step 4: ADP <=> ATP. Reaction R00331. No gene is listed for this step.

Reaction sequence 5 (genes listed for only part of it):
Step 1: GMP => Guanosine. GMP + H2O <=> Guanosine + Orthophosphate (R01227, EC 3.1.3.5). Catalysed by 5'-nucleotidase: Cphy_1981; 2',3'-cyclic-nucleotide 2'-phosphodiesterase / 3'-nucleotidase / 5'-nucleotidase: Cphy_3434.
Step 2: Guanosine <=> Guanine. Guanosine + Orthophosphate <=> Guanine + alpha-D-Ribose 1-phosphate (R02147, EC 2.4.2.1). Catalysed by purine-nucleoside phosphorylase: Cphy_0606, Cphy_2032; purine-nucleoside phosphorylase: Cphy_0752; purine-nucleoside/S-methyl-5'-thioadenosine phosphorylase / adenosine deaminase: Cphy_2397.
Step 3: Guanine => Xanthine. Reaction R01676. No gene is listed for this step.
Step 4: Xanthine => Urate. Reaction R02103 or R02107. No gene is listed for this step.

Further reactions:
- D-Ribose 5-phosphate => 5-Phospho-alpha-D-ribose 1-diphosphate. ATP + D-Ribose 5-phosphate <=> AMP + 5-Phospho-alpha-D-ribose 1-diphosphate (R01049, EC 2.7.6.1). Catalysed by ribose-phosphate pyrophosphokinase: Cphy_0104, Cphy_2395.
- 1-(5'-Phosphoribosyl)-5-amino-4-imidazolecarboxamide <=> 5-Amino-4-imidazolecarboxyamide. 1-(5'-Phosphoribosyl)-5-amino-4-imidazolecarboxamide + Diphosphate <=> 5-Amino-4-imidazolecarboxyamide + 5-Phospho-alpha-D-ribose 1-diphosphate (R04378, EC 2.4.2.7). Catalysed by adenine phosphoribosyltransferase: Cphy_0547.
- Hypoxanthine => IMP. IMP + Diphosphate <=> Hypoxanthine + 5-Phospho-alpha-D-ribose 1-diphosphate (R01132, EC 2.4.2.8). Catalysed by hypoxanthine phosphoribosyltransferase: Cphy_0140.
- Adenine <=> Deoxyadenosine. Deoxyadenosine + Orthophosphate <=> Adenine + 2-Deoxy-D-ribose 1-phosphate (R02557, EC 2.4.2.1). Catalysed by purine-nucleoside phosphorylase: Cphy_0606, Cphy_2032; purine-nucleoside phosphorylase: Cphy_0752.
- dAMP <=> dADP. ATP + dAMP <=> ADP + dADP (R01547, EC 2.7.4.3). Catalysed by adenylate kinase: Cphy_3646.
- dAMP <=> Deoxyadenosine. dAMP + H2O <=> Deoxyadenosine + Orthophosphate (R02088, EC 3.1.3.5, 3.1.3.89). Catalysed by 5'-nucleotidase: Cphy_1981; 2',3'-cyclic-nucleotide 2'-phosphodiesterase / 3'-nucleotidase / 5'-nucleotidase: Cphy_3434; 5'-deoxynucleotidase: Cphy_0261.
- Deoxyinosine <=> Hypoxanthine. Deoxyinosine + Orthophosphate <=> Hypoxanthine + 2-Deoxy-D-ribose 1-phosphate (R02748, EC 2.4.2.1). Catalysed by purine-nucleoside phosphorylase: Cphy_0606, Cphy_2032; purine-nucleoside phosphorylase: Cphy_0752.
- AMP <=> Adenine. AMP + Diphosphate <=> Adenine + 5-Phospho-alpha-D-ribose 1-diphosphate (R00190, EC 2.4.2.7). Catalysed by adenine phosphoribosyltransferase: Cphy_0547.
- Adenosine <=> Adenine. Adenosine + Orthophosphate <=> Adenine + alpha-D-Ribose 1-phosphate (R01561, EC 2.4.2.1). Catalysed by purine-nucleoside phosphorylase: Cphy_0606, Cphy_2032; purine-nucleoside phosphorylase: Cphy_0752; purine-nucleoside/S-methyl-5'-thioadenosine phosphorylase / adenosine deaminase: Cphy_2397.
- Xanthine => Xanthosine 5'-phosphate. Xanthosine 5'-phosphate + Diphosphate <=> Xanthine + 5-Phospho-alpha-D-ribose 1-diphosphate (R02142, EC 2.4.2.22, 2.4.2.8). Catalysed by hypoxanthine phosphoribosyltransferase: Cphy_0140; xanthine phosphoribosyltransferase: Cphy_3381.
- Xanthosine 5'-phosphate => Xanthosine. Xanthosine 5'-phosphate + H2O <=> Xanthosine + Orthophosphate (R02719, EC 3.1.3.5). Catalysed by 5'-nucleotidase: Cphy_1981; 2',3'-cyclic-nucleotide 2'-phosphodiesterase / 3'-nucleotidase / 5'-nucleotidase: Cphy_3434.
- Xanthosine <=> Xanthine. Xanthosine + Orthophosphate <=> Xanthine + alpha-D-Ribose 1-phosphate (R02297, EC 2.4.2.1). Catalysed by purine-nucleoside phosphorylase: Cphy_0606, Cphy_2032; purine-nucleoside phosphorylase: Cphy_0752.
- Urea => HCO3- + Ammonia. Urea + 2 H2O <=> HCO3- + 2 Ammonia (R13420, EC 3.5.1.5). Catalysed by urease subunit alpha: Cphy_0687; urease subunit beta: Cphy_0688; urease subunit gamma: Cphy_0689.
- Carbamoyl phosphate => HCO3- + Ammonia. ATP + Ammonia + HCO3- <=> ADP + Carbamoyl phosphate + H2O (R00150, EC 2.7.2.2). Catalysed by carbamate kinase: Cphy_3101.
- P1,P4-Bis(5'-adenosyl)tetraphosphate => ADP. P1,P4-Bis(5'-adenosyl)tetraphosphate + H2O <=> 2 ADP (R00125, EC 3.6.1.41). Catalysed by bis(5'-nucleosyl)-tetraphosphatase (symmetrical): Cphy_2545.
- ADP => dADP. dADP + Thioredoxin disulfide + H2O <=> Thioredoxin + ADP (R02017, EC 1.17.4.1). Catalysed by ribonucleoside-diphosphate reductase alpha chain: Cphy_3223; ribonucleoside-diphosphate reductase beta chain: Cphy_3222.
- ATP => AMP. ATP + H2O <=> AMP + Diphosphate (R00087, EC 3.6.1.9). Catalysed by nucleoside triphosphate diphosphatase: Cphy_0132.
- ATP => dATP. ATP + Formate <=> dATP + CO2 + H2O (R11634, EC 1.1.98.6). Catalysed by ribonucleoside-triphosphate reductase (formate): Cphy_0535, Cphy_3050.
- Guanine => GMP. GMP + Diphosphate <=> Guanine + 5-Phospho-alpha-D-ribose 1-diphosphate (R01229, EC 2.4.2.22, 2.4.2.8). Catalysed by hypoxanthine phosphoribosyltransferase: Cphy_0140; xanthine phosphoribosyltransferase: Cphy_3381.
- GDP => dGDP. dGDP + Thioredoxin disulfide + H2O <=> GDP + Thioredoxin (R02019, EC 1.17.4.1). Catalysed by ribonucleoside-diphosphate reductase alpha chain: Cphy_3223; ribonucleoside-diphosphate reductase beta chain: Cphy_3222.
- dGTP => dGMP. dGTP + H2O <=> dGMP + Diphosphate (R01855, EC 3.6.1.-). Catalysed by XTP/dITP diphosphohydrolase: Cphy_0369.
- dGMP <=> Deoxyguanosine. dGMP + H2O <=> Deoxyguanosine + Orthophosphate (R01968, EC 3.1.3.5, 3.1.3.89). Catalysed by 5'-nucleotidase: Cphy_1981; 2',3'-cyclic-nucleotide 2'-phosphodiesterase / 3'-nucleotidase / 5'-nucleotidase: Cphy_3434; 5'-deoxynucleotidase: Cphy_0261.
- dGMP <=> dGDP. ATP + dGMP <=> ADP + dGDP (R02090, EC 2.7.4.8). Catalysed by guanylate kinase: Cphy_3915.
- N6-Succino-2-amino-2'-deoxyadenylate => dZMP. N6-Succino-2-amino-2'-deoxyadenylate <=> dZMP + Fumarate (R12851, EC 4.3.2.2). Catalysed by adenylosuccinate lyase: Cphy_3043.
- dZMP => dZDP. dZMP + ATP <=> dZDP + ADP (R12852, EC 2.7.4.8). Catalysed by guanylate kinase: Cphy_3915.
- Deoxyguanosine <=> Guanine. Deoxyguanosine + Orthophosphate <=> Guanine + 2-Deoxy-D-ribose 1-phosphate (R01969, EC 2.4.2.1). Catalysed by purine-nucleoside phosphorylase: Cphy_0606, Cphy_2032; purine-nucleoside phosphorylase: Cphy_0752.
- dGTP => Deoxyguanosine. dGTP + H2O <=> Deoxyguanosine + Triphosphate (R01856, EC 3.1.5.1). Catalysed by dGTPase: Cphy_3523.
- GTP => GMP. GTP + H2O <=> GMP + Diphosphate (R00426, EC 3.6.1.9). Catalysed by nucleoside triphosphate diphosphatase: Cphy_0132.
- GTP => Guanosine 3'-diphosphate 5'-triphosphate. ATP + GTP <=> AMP + Guanosine 3'-diphosphate 5'-triphosphate (R00429, EC 2.7.6.5). Catalysed by GTP diphosphokinase / guanosine-3',5'-bis(diphosphate) 3'-diphosphatase: Cphy_0548; GTP pyrophosphokinase: Cphy_0020, Cphy_2793.
- Guanosine 3',5'-bis(diphosphate) <=> GDP. Guanosine 3',5'-bis(diphosphate) + H2O <=> GDP + Diphosphate (R00336, EC 3.1.7.2). Catalysed by GTP diphosphokinase / guanosine-3',5'-bis(diphosphate) 3'-diphosphatase: Cphy_0548.
- GTP => dGTP. GTP + Formate <=> dGTP + CO2 + H2O (R11633, EC 1.1.98.6). Catalysed by ribonucleoside-triphosphate reductase (formate): Cphy_0535, Cphy_3050.
- ITP => IMP. ITP + H2O <=> IMP + Diphosphate (R00720, EC 3.6.1.66). Catalysed by XTP/dITP diphosphohydrolase: Cphy_0369; nucleoside triphosphate diphosphatase: Cphy_0132.
- ADP-ribose => D-Ribose 5-phosphate. ADP-ribose + H2O <=> AMP + D-Ribose 5-phosphate (R01054, EC 3.6.1.13, 3.6.1.-). Catalysed by ADP-ribose diphosphatase: Cphy_2595.
- alpha-D-Ribose 1-phosphate <=> D-Ribose 5-phosphate (R01057, EC 5.4.2.2, 5.4.2.7). Catalysed by phosphoglucomutase: Cphy_2261; phosphopentomutase: Cphy_3719.
- XTP => Xanthosine 5'-phosphate. XTP + H2O <=> Xanthosine 5'-phosphate + Diphosphate (R02720, EC 3.6.1.66). Catalysed by XTP/dITP diphosphohydrolase: Cphy_0369.
- dITP => 2'-Deoxyinosine 5'-phosphate. dITP + H2O <=> 2'-Deoxyinosine 5'-phosphate + Diphosphate (R03531, EC 3.6.1.66). Catalysed by XTP/dITP diphosphohydrolase: Cphy_0369.
- 2',3'-Cyclic AMP => 3'-AMP. 2',3'-Cyclic AMP + H2O <=> 3'-AMP (R03537, EC 3.1.4.16). Catalysed by 2',3'-cyclic-nucleotide 2'-phosphodiesterase / 3'-nucleotidase: Cphy_1452; 2',3'-cyclic-nucleotide 2'-phosphodiesterase / 3'-nucleotidase / 5'-nucleotidase: Cphy_3434.
- 3'-AMP => Adenosine. 3'-AMP + H2O <=> Adenosine + Orthophosphate (R01562, EC 3.1.3.6). Catalysed by 2',3'-cyclic-nucleotide 2'-phosphodiesterase / 3'-nucleotidase: Cphy_1452; 2',3'-cyclic-nucleotide 2'-phosphodiesterase / 3'-nucleotidase / 5'-nucleotidase: Cphy_3434.
- 2',3'-Cyclic GMP => Guanosine 3'-phosphate. 2',3'-Cyclic GMP + H2O <=> Guanosine 3'-phosphate (R05135, EC 3.1.4.16). Catalysed by 2',3'-cyclic-nucleotide 2'-phosphodiesterase / 3'-nucleotidase: Cphy_1452; 2',3'-cyclic-nucleotide 2'-phosphodiesterase / 3'-nucleotidase / 5'-nucleotidase: Cphy_3434.
- Guanosine 3'-phosphate => Guanosine. Guanosine 3'-phosphate + H2O <=> Guanosine + Orthophosphate (R02148, EC 3.1.3.6). Catalysed by 2',3'-cyclic-nucleotide 2'-phosphodiesterase / 3'-nucleotidase: Cphy_1452; 2',3'-cyclic-nucleotide 2'-phosphodiesterase / 3'-nucleotidase / 5'-nucleotidase: Cphy_3434.
- Sulfate => Adenylyl sulfate. ATP + Sulfate <=> Diphosphate + Adenylyl sulfate (R00529, EC 2.7.7.4). Catalysed by sulfate adenylyltransferase subunit 1: Cphy_1833; sulfate adenylyltransferase subunit 2: Cphy_1832.

This pathway is Purine metabolism - Lachnoclostridium phytofermentans.
KEGG pathway cpy00230
Class: Metabolism > Nucleotide metabolism

Modules complete in this genome:
- PRPP biosynthesis, ribose-5P => PRPP (M00005)
